MapMan bin: External stimuli response > pathogen > defense mechanisms > systemic acquired resistance (SAR) > pipecolic acid metabolism > cyclodeaminase (SARD4)
Species: Gossypium hirsutum
Database: MapMan bin assignment (PLAZA 5.0)
Identifier: 26.9.3.1.5.2
Parent bin: External stimuli response > pathogen > defense mechanisms > systemic acquired resistance (SAR) > pipecolic acid metabolism

Genes assigned to this bin (2):
- Gohir.A12G253500
- Gohir.D12G255800
